Glycerol degradation via glycerol kinase pathway in Thermogemmatispora tikiterensis

Class: Polyol metabolism. Proteins placed by automatic annotation (unreviewed entries).

Sub-pathway: sn-glycerol 3-phosphate from glycerol
Step 1 of 1: glycerol kinase (EC 2.7.1.30). Genes: glpK (A4R35_23215, A0A328VNL3)
  glycerol + ATP = sn-glycerol 3-phosphate + ADP + H(+) [RHEA:21644]
